Organism: Neptunicella marina. Proteins placed by automatic annotation (unreviewed entries).

Member: glycerol-3-phosphate dehydrogenase [NAD(P)(+)] (EC 1.1.1.94); glycerol-3-phosphate dehydrogenase (NAD(+)) (EC 1.1.1.8). Genes: gpsA (H8B19_14150, A0A8J6IWT3)
  sn-glycerol 3-phosphate + NAD(+) = dihydroxyacetone phosphate + NADH + H(+) [RHEA:11092]
  sn-glycerol 3-phosphate + NADP(+) = dihydroxyacetone phosphate + NADPH + H(+) [RHEA:11096]

Pathway: glycerophospholipid metabolism (membrane lipid metabolism) in Neptunicella marina.
